Selenocompound metabolism - Mycobacterium canettii CIPT 140070017
KEGG pathway mcz00450
Organism: Mycobacterium canettii CIPT 140070017 (Prokaryotes > Bacteria > Actinomycetota > Mycobacterium)
Derived from the reference map by orthology, which does not show that the pathway is active here.
Class: Metabolism > Metabolism of other amino acids

## Reactions
- L-Selenocysteine => L-Alanine + Hydrogen selenide. L-Selenocysteine + Reduced acceptor <=> Hydrogen selenide + L-Alanine + Acceptor (R03599, EC 4.4.1.16). Catalysed by cysteine desulfurase / selenocysteine lyase: csd (BN45_30562).
- Selenate => Adenylyl selenate. ATP + Selenate <=> Diphosphate + Adenylyl selenate (R04929, EC 2.7.7.4). Catalysed by bifunctional enzyme CysN/CysC: BN45_30356; sulfate adenylyltransferase subunit 2: cysD (BN45_30355).
- L-Selenocysteine => L-Selenocystathionine. O-Phosphorylhomoserine + L-Selenocysteine <=> L-Selenocystathionine + Orthophosphate (R04944, EC 2.5.1.48). Catalysed by cystathionine gamma-synthase: metB (BN45_30121).
- L-Selenocystathionine => Selenohomocysteine. L-Selenocystathionine + H2O <=> Selenohomocysteine + Ammonia + Pyruvate (R04941, EC 4.4.1.13). Catalysed by cysteine-S-conjugate beta-lyase: BN45_10087, BN45_50628.
- Selenohomocysteine => L-Selenomethionine. Selenohomocysteine + 5-Methyltetrahydropteroyltri-L-glutamate <=> L-Selenomethionine + Tetrahydropteroyltri-L-glutamate (R09365, EC 2.1.1.13, 2.1.1.14). Catalysed by 5-methyltetrahydrofolate--homocysteine methyltransferase: metH (BN45_50445); 5-methyltetrahydropteroyltriglutamate--homocysteine methyltransferase: metE (BN45_30183).
- L-Selenomethionine => Selenomethionyl-tRNA(Met). ATP + L-Selenomethionine + tRNA(Met) <=> AMP + Diphosphate + Selenomethionyl-tRNA(Met) (R04773, EC 6.1.1.10). Catalysed by methionyl-tRNA synthetase: metS (BN45_30039).
- L-Selenocysteine => L-Selenocystathionine. O-Succinyl-L-homoserine + L-Selenocysteine <=> L-Selenocystathionine + Succinate (R04946, EC 2.5.1.48). Catalysed by cystathionine gamma-synthase: metB.
- Selenite => Hydrogen selenide. Hydrogen selenide + 3 NADP+ + 3 H2O <=> Selenite + 3 NADPH + 5 H+ (R03596, EC 1.8.1.9). Catalysed by thioredoxin reductase (NADPH): trxB (BN45_110291), trxB (BN45_30569).
- Methylselenic acid => Methaneselenol. 2 NADPH + 2 H+ + Methylselenic acid <=> 2 NADP+ + 2 H2O + Methaneselenol (R09372, EC 1.8.1.9). Catalysed by thioredoxin reductase (NADPH): trxB.
